# DNA replication - Portunus trituberculatus (swimming crab)
KEGG pathway ptru03030
Organism: Portunus trituberculatus (swimming crab) (Eukaryotes > Animals > other Arthropods > Crustaceans)
Projected from a reference pathway through KEGG orthologs, so not all of it need apply to this organism.
Class: Genetic Information Processing > Replication and repair

Genes:
- mtSSB (123498090): single-stranded DNA-binding protein, mitochondrial-like isoform X1 [K03111]
- 123507737: ribonuclease H1-like isoform X1 [K03469; EC 3.1.26.4]
- RpA-70 (123518329): replication protein A 70 kDa DNA-binding subunit-like [K07466]
- PCNA (123498790): proliferating cell nuclear antigen-like [K04802]
- Dna2 (123499548): LOW QUALITY PROTEIN: DNA replication ATP-dependent helicase/nuclease DNA2-like [K10742; EC 5.6.2.3, 3.1.-.-]
- Fen1 (123520245): LOW QUALITY PROTEIN: flap endonuclease 1-like [K04799; EC 3.1.-.-]
- DNAlig1 (123502548): DNA ligase 1-like [K10747; EC 6.5.1.1, 6.5.1.6, 6.5.1.7]
- DNApol-alpha180 (123518584): LOW QUALITY PROTEIN: DNA polymerase alpha catalytic subunit-like [K02320; EC 2.7.7.7]
- DNApol-alpha73 (123519747): DNA polymerase alpha subunit B-like [K02321]
- DNApol-alpha50 (123509764): DNA primase small subunit-like [K02684; EC 2.7.7.102]
- 123514674: DNA primase large subunit-like [K02685]
- 123519612: LOW QUALITY PROTEIN: DNA primase large subunit-like [K02685]
- PolD1 (123511523): DNA polymerase delta catalytic subunit-like isoform X1 [K02327; EC 2.7.7.7]
- PolD2 (123507545): DNA polymerase delta subunit 2-like [K02328]
- DNApol-epsilon255 (123508524): LOW QUALITY PROTEIN: DNA polymerase epsilon catalytic subunit A-like [K02324; EC 2.7.7.7]
- DNApol-epsilon58 (123501365): DNA polymerase epsilon subunit 2-like [K02325; EC 2.7.7.7]
- Chrac-14 (123520118): DNA polymerase epsilon subunit 3-like [K02326; EC 2.7.7.7]
- PolE4 (123507784): DNA polymerase epsilon subunit 4-like [K03506; EC 2.7.7.7]
- Mcm2 (123518795): DNA replication licensing factor mcm2-like [K02540; EC 5.6.2.3]
- Mcm3 (123508889): LOW QUALITY PROTEIN: DNA replication licensing factor MCM3-like [K02541; EC 5.6.2.3]
- dpa (123502018): DNA replication licensing factor MCM4-like [K02212; EC 5.6.2.3]
- Mcm5 (123516162): LOW QUALITY PROTEIN: DNA replication licensing factor mcm5-like [K02209; EC 5.6.2.3]
- Mcm6 (123502171): DNA replication licensing factor MCM6-like [K02542; EC 5.6.2.3]
- Mcm7 (123514190): DNA replication licensing factor mcm7-A-like isoform X1 [K02210; EC 5.6.2.3]
- RPA2 (123517976): replication protein A 32 kDa subunit-B-like [K10739]
- RPA3 (123512801): replication protein A 14 kDa subunit-like [K10740]
- 123514402: replication factor C subunit 1-like [K10754]
- 123502915: replication factor C subunit 4-like [K10755]
- RfC4 (123518328): replication factor C subunit 2-like isoform X1 [K10755]
- RfC38 (123498051): replication factor C subunit 3-like [K10756]
- RfC3 (123505919): replication factor C subunit 5-like [K10756]
- 123518308: LOW QUALITY PROTEIN: ribonuclease H2 subunit A-like [K10743; EC 3.1.26.4]
- 123509520: ribonuclease H2 subunit B-like [K10744]
- 123516082: ribonuclease H2 subunit C-like [K10745]
